Cellular respiration > oxidative phosphorylation > NADH dehydrogenase complex > non-core modules > alpha subcomplex > component NDUFA5
Daucus carota, MapMan bin assignment (PLAZA 5.0)

Identifier: 2.4.1.4.1.4
Parent bin: Cellular respiration > oxidative phosphorylation > NADH dehydrogenase complex > non-core modules > alpha subcomplex

Genes assigned to this bin (2):
- DCAR_010652
- DCAR_020275
